KDO(2)-lipid A biosynthesis in Zhongshania aliphaticivorans

Class: Glycolipid biosynthesis. Proteins placed by automatic annotation (unreviewed entries).

Other members. Genes: acpP_1 (IHBHHGIJ_01765, A0A5S9QL30)
